Viral life cycle - HIV-1 - Capnocytophaga endodontalis
KEGG pathway capn03250
Organism: Capnocytophaga endodontalis (Prokaryotes > Bacteria > Bacteroidota > Capnocytophaga)
Derived from the reference map by orthology, which does not show that the pathway is active here.
Only part of this genome's gene assignments is listed here.
Class: Genetic Information Processing > Information processing in viruses

[Genes]
  CBG49_08200: peptidylprolyl isomerase [K03767; EC 5.2.1.8]
  CBG49_08805: peptidylprolyl isomerase [K03767; EC 5.2.1.8]
  CBG49_13885: peptidylprolyl isomerase [K03767; EC 5.2.1.8]
